A KEGG organism pathway
Organism: Chrysemys picta (western painted turtle) (Eukaryotes > Animals > Reptiles > Testudines)
Derived from the reference map by orthology, which does not show that the pathway is active here.

Genes:
  DNTT (101934430): DNA nucleotidylexotransferase [K00977; EC 2.7.7.31]
  POLL (101935622): DNA polymerase lambda [K03512; EC 2.7.7.7, 4.2.99.-]
  POLM (101947699): DNA polymerase mu [K03513; EC 2.7.7.7]
  101942188: flap endonuclease 1-like isoform X1 [K04799; EC 3.1.-.-]
  FEN1 (101953206): flap endonuclease 1 [K04799; EC 3.1.-.-]
  PRKDC (101936824): DNA-dependent protein kinase catalytic subunit isoform X1 [K06642; EC 2.7.11.1]
  LIG4 (101953077): DNA ligase 4 [K10777; EC 6.5.1.1]
  MRE11 (101950357): double-strand break repair protein MRE11 [K10865]
  RAD50 (101950622): DNA repair protein RAD50 [K10866; EC 3.6.-.-]
  XRCC6 (101944930): ATP-dependent DNA helicase 2 subunit 1 [K10884]
  XRCC5 (101947236): ATP-dependent DNA helicase 2 subunit 2 [K10885]
  XRCC4 (101953295): DNA-repair protein XRCC4 [K10886]
  DCLRE1C (101946145): DNA cross-link repair 1C protein [K10887; EC 3.1.-.-]
  NHEJ1 (122172444): non-homologous end-joining factor 1 [K10980]

This pathway is Non-homologous end-joining - Chrysemys picta (western painted turtle).
KEGG pathway cpic03450
Class: Genetic Information Processing > Replication and repair
